Organism: Cardamine hirsuta
Source: MapMan bin assignment (PLAZA 5.0)

Genes assigned to this bin (1):
- CARHR282470

MapMan bin: Photosynthesis > photophosphorylation > chlororespiration > NADH dehydrogenase-like (NDH) complex > membrane subcomplex M > component NdhA
Identifier: 1.1.8.1.1.1
Parent bin: Photosynthesis > photophosphorylation > chlororespiration > NADH dehydrogenase-like (NDH) complex > membrane subcomplex M
